# Citrate cycle (TCA cycle) - Nostoc sp. CENA543
KEGG pathway noe00020
Organism: Nostoc sp. CENA543 (Prokaryotes > Bacteria > Cyanobacteriota > Nostoc)
Projected from a reference pathway through KEGG orthologs, so not all of it need apply to this organism.
Class: Metabolism > Carbohydrate metabolism

The citrate cycle (TCA cycle, Krebs cycle) is an important aerobic pathway for the final steps of the oxidation of carbohydrates and fatty acids. The cycle starts with acetyl-CoA, the activated form of acetate, derived from glycolysis and pyruvate oxidation for carbohydrates and from beta oxidation of fatty acids. The two-carbon acetyl group in acetyl-CoA is transferred to the four-carbon compound of oxaloacetate to form the six-carbon compound of citrate. In a series of reactions two carbons in citrate are oxidized to CO2 and the reaction pathway supplies NADH for use in the oxidative phosphorylation and other metabolic processes. The pathway also supplies important precursor metabolites including 2-oxoglutarate. At the end of the cycle the remaining four-carbon part is transformed back to oxaloacetate. According to the genome sequence data, many organisms seem to lack genes for the full cycle, but contain genes for specific segments.

Citrate cycle, first carbon oxidation, oxaloacetate => 2-oxoglutarate (module M00010, complete in this genome):
(1) Oxaloacetate + Acetyl-CoA <=> Citrate. Citrate + CoA <=> Acetyl-CoA + H2O + Oxaloacetate (R00351, EC 2.3.3.1, 2.3.3.5). Catalysed by citrate synthase: CLI64_28315.
(2) Citrate <=> Isocitrate. Citrate <=> cis-Aconitate + H2O (R01325, EC 4.2.1.3). Catalysed by aconitate hydratase 2 / 2-methylisocitrate dehydratase: acnB (CLI64_24315). Then: Isocitrate <=> cis-Aconitate + H2O (R01900, EC 4.2.1.3). Catalysed by aconitate hydratase 2 / 2-methylisocitrate dehydratase: acnB. Alternatively: Citrate <=> Isocitrate (R01324, EC 4.2.1.3). Catalysed by aconitate hydratase 2 / 2-methylisocitrate dehydratase: acnB.
(3) Isocitrate => 2-Oxoglutarate. Isocitrate + NADP+ <=> Oxalosuccinate + NADPH + H+ (R01899, EC 1.1.1.42). Catalysed by isocitrate dehydrogenase: CLI64_24620. Then: Oxalosuccinate <=> 2-Oxoglutarate + CO2 (R00268, EC 1.1.1.42). Catalysed by isocitrate dehydrogenase: CLI64_24620. Alternatively: Isocitrate + NADP+ <=> 2-Oxoglutarate + CO2 + NADPH + H+ (R00267, EC 1.1.1.42). Catalysed by isocitrate dehydrogenase: CLI64_24620.

Pyruvate oxidation, pyruvate => acetyl-CoA (module M00307, complete in this genome):
(1) Pyruvate + Thiamin diphosphate => 2-(alpha-Hydroxyethyl)thiamine diphosphate. Pyruvate + Thiamin diphosphate <=> 2-(alpha-Hydroxyethyl)thiamine diphosphate + CO2 (R00014, EC 1.2.4.1). Catalysed by pyruvate dehydrogenase E1 component subunit alpha: pdhA (CLI64_03880); pyruvate dehydrogenase E1 component subunit beta: CLI64_13045.
(2) 2-(alpha-Hydroxyethyl)thiamine diphosphate + Enzyme N6-(lipoyl)lysine <=> [Dihydrolipoyllysine-residue acetyltransferase] S-acetyldihydrolipoyllysine + Thiamin diphosphate (R03270, EC 1.2.4.1). Catalysed by pyruvate dehydrogenase E1 component subunit alpha: pdhA; pyruvate dehydrogenase E1 component subunit beta: CLI64_13045.
(3) [Dihydrolipoyllysine-residue acetyltransferase] S-acetyldihydrolipoyllysine <=> Acetyl-CoA + Enzyme N6-(dihydrolipoyl)lysine. Acetyl-CoA + Enzyme N6-(dihydrolipoyl)lysine <=> CoA + [Dihydrolipoyllysine-residue acetyltransferase] S-acetyldihydrolipoyllysine (R02569, EC 2.3.1.12). Catalysed by pyruvate dehydrogenase E2 component (dihydrolipoyllysine-residue acetyltransferase): CLI64_11695.
- Alternative to steps 1-3: Pyruvate => Acetyl-CoA. Pyruvate + CoA + NAD+ <=> Acetyl-CoA + CO2 + NADH + H+ (R00209, EC 1.2.1.104). Catalysed by pyruvate dehydrogenase E1 component subunit alpha: pdhA; pyruvate dehydrogenase E1 component subunit beta: CLI64_13045; dihydrolipoyl dehydrogenase: lpdA (CLI64_27970); pyruvate dehydrogenase E2 component (dihydrolipoyllysine-residue acetyltransferase): CLI64_11695. Alternatively: 2 Reduced ferredoxin + Acetyl-CoA + CO2 + 2 H+ <=> 2 Oxidized ferredoxin + Pyruvate + CoA (R01196, EC 1.2.7.1). Catalysed by pyruvate-ferredoxin/flavodoxin oxidoreductase: nifJ (CLI64_07470), nifJ (CLI64_16790). Alternatively: Pyruvate + CoA + Oxidized flavodoxin <=> Acetyl-CoA + CO2 + Reduced flavodoxin (R10866, EC 1.2.8.1). Catalysed by pyruvate-ferredoxin/flavodoxin oxidoreductase: nifJ.
(4) Enzyme N6-(dihydrolipoyl)lysine <=> Enzyme N6-(lipoyl)lysine. Enzyme N6-(dihydrolipoyl)lysine + NAD+ <=> Enzyme N6-(lipoyl)lysine + NADH + H+ (R07618, EC 1.8.1.4). Catalysed by dihydrolipoyl dehydrogenase: lpdA.

Citrate cycle (TCA cycle, Krebs cycle) (module M00009, partly present):
(1) Acetyl-CoA + Oxaloacetate <=> Citrate. Reaction R00351 (CLI64_28315), as in step 1 of module M00010.
(2) Citrate <=> Isocitrate. Reaction R01325 (acnB), as in step 2 of module M00010. Then: Reaction R01900 (acnB), as in step 2 of module M00010. Alternatively: Reaction R01324 (acnB), as in step 2 of module M00010.
(3) Isocitrate => 2-Oxoglutarate. Reaction R01899 (CLI64_24620), as in step 3 of module M00010. Then: Reaction R00268 (CLI64_24620), as in step 3 of module M00010. Alternatively: Reaction R00267 (CLI64_24620), as in step 3 of module M00010.
(4) 2-Oxoglutarate + Enzyme N6-(lipoyl)lysine => [Dihydrolipoyllysine-residue succinyltransferase] S-succinyldihydrolipoyllysine. Reaction R00621 then R03316 or R01700. No gene is listed for this step.
(5) [Dihydrolipoyllysine-residue succinyltransferase] S-succinyldihydrolipoyllysine <=> Succinyl-CoA + Enzyme N6-(dihydrolipoyl)lysine. Reaction R02570. No gene is listed for this step.
(6) Enzyme N6-(dihydrolipoyl)lysine <=> Enzyme N6-(lipoyl)lysine. Reaction R07618 (lpdA), as in step 4 of module M00307.
(7) Succinyl-CoA <=> Succinate. ATP + Succinate + CoA <=> ADP + Orthophosphate + Succinyl-CoA (R00405, EC 6.2.1.5). Catalysed by succinyl-CoA synthetase alpha subunit: CLI64_18090; succinyl-CoA synthetase beta subunit: CLI64_18085.
(8) Succinate <=> Fumarate. Quinone + Succinate <=> Hydroquinone + Fumarate (R02164, EC 1.3.5.1). Catalysed by succinate dehydrogenase flavoprotein subunit: CLI64_25605; succinate dehydrogenase iron-sulfur subunit: CLI64_16165; succinate dehydrogenase cytochrome b subunit: CLI64_25900.
(9) Fumarate <=> (S)-Malate. Reaction R01082. No gene is listed for this step.
(10) (S)-Malate <=> Oxaloacetate. (S)-Malate + NAD+ <=> Oxaloacetate + NADH + H+ (R00342, EC 1.1.1.37). Catalysed by malate dehydrogenase: mdh (CLI64_18375).

Modules complete in this genome:
- Citrate cycle, first carbon oxidation, oxaloacetate => 2-oxoglutarate (M00010)
- Pyruvate oxidation, pyruvate => acetyl-CoA (M00307)
